Nitrate reduction (assimilation) in Gemmata obscuriglobus

Class: Nitrogen metabolism. Proteins placed by automatic annotation (unreviewed entries).

Other members. Genes: C1280_15695 (A0A2Z3H3W4)
